MapMan bin: Protein biosynthesis > ribosome biogenesis > large ribosomal subunit (LSU) > LSU processome > pre-60S ribosomal subunit nuclear export > NOC export complexes > component NOC1/SWA2
Species: Allium sativum
Database: MapMan bin assignment (PLAZA 5.0)
Identifier: 17.1.2.2.2.1.1
Parent bin: Protein biosynthesis > ribosome biogenesis > large ribosomal subunit (LSU) > LSU processome > pre-60S ribosomal subunit nuclear export > NOC export complexes

Genes assigned to this bin (1):
- Asa2G00259
